Organism: Antarcticibacterium flavum. Proteins placed by automatic annotation (unreviewed entries).

Other members. Genes: FHG64_15465 (A0A5B7X5L7)

Pathway: dimethylallyl diphosphate biosynthesis (isoprenoid biosynthesis) in Antarcticibacterium flavum.
